EMBL GEMs Pseudoalteromonas citrea DSM 8771 NCIMB 1889: Glyoxylate Metabolism
Organism: Pseudoalteromonas citrea DSM 8771 NCIMB 1889
3 reactions and 2 genes.
The model file names no subsystems; reactions are grouped by the subsystem or pathway that their identifiers have in BiGG, VMH, KEGG or MetaCyc, so a group may be only a fragment of its pathway.

- ATP + (R)-Glycerate -> 3-Phospho-D-glycerate + ADP + H+ in the cytosol. Glycerate kinase (EC 2.7.1.31), encoded by WP_010366839.1.
- Glyoxylate + H+ + NADH -> Glycolate + NAD+ in the cytosol. Glycolate dehydrogenase (NAD) (EC 1.1.1.79), encoded by WP_010362284.1.
- Glyoxylate + H+ + NADPH -> Glycolate + NADP+ in the cytosol. Glycolate dehydrogenase (NADP) (EC 1.1.1.79), encoded by WP_010362284.1.

Genes: WP_010366839.1, WP_010362284.1